EMBL GEMs Mycobacterium europaeum CSUR P1344: Pentose phosphate pathway
Organism: Mycobacterium europaeum CSUR P1344
10 reactions and 11 genes.
The model file names no subsystems; reactions are grouped by the subsystem or pathway that their identifiers have in BiGG, VMH, KEGG or MetaCyc, so a group may be only a fragment of its pathway.

reaction | equation | compartment | EC | gene rule | PMID
FBA3: Sedoheptulose 1,7-bisphosphate D-glyceraldehyde-3-phosphate-lyase | Sedoheptulose 1,7-bisphosphate <-> Dihydroxyacetone phosphate + D-Erythrose 4-phosphate | cytosol | 4.1.2.13 | WP_085239515.1 | -
TALA: Transaldolase | Glyceraldehyde 3-phosphate + Sedoheptulose 7-phosphate <-> D-Erythrose 4-phosphate + D-Fructose 6-phosphate | cytosol | 2.2.1.2 | WP_085239592.1 | -
TKT2: Transketolase | D-Erythrose 4-phosphate + D-Xylulose 5-phosphate <-> D-Fructose 6-phosphate + Glyceraldehyde 3-phosphate | cytosol | 2.2.1.1 | WP_085239593.1 | -
TKT1: Transketolase | Alpha-D-Ribose 5-phosphate + D-Xylulose 5-phosphate <-> Glyceraldehyde 3-phosphate + Sedoheptulose 7-phosphate | cytosol | 2.2.1.1 | WP_085239593.1 | -
G6PBDH: Beta-D-Glucose-6-phosphate NADP+ 1-oxoreductase | Nicotinamide adenine dinucleotide phosphate + Beta D glucose 6 phosphate -> 6-phospho-D-glucono-1,5-lactone + H+ + Nicotinamide adenine dinucleotide phosphate - reduced | cytosol | 1.1.1.49 | WP_085239960.1 | -
G6PDH2r: Glucose 6-phosphate dehydrogenase | D-Glucose 6-phosphate + Nicotinamide adenine dinucleotide phosphate <-> 6-phospho-D-glucono-1,5-lactone + H+ + Nicotinamide adenine dinucleotide phosphate - reduced | cytosol | 1.1.1.49 | WP_085239591.1 or WP_085239960.1 or WP_090421650.1 | -
PGL: 6-phosphogluconolactonase | 6-phospho-D-glucono-1,5-lactone + H2O -> 6-Phospho-D-gluconate + H+ | cytosol | 3.1.1.31 | WP_085239590.1 | -
GND: Phosphogluconate dehydrogenase | 6-Phospho-D-gluconate + Nicotinamide adenine dinucleotide phosphate -> CO2 + Nicotinamide adenine dinucleotide phosphate - reduced + D-Ribulose 5-phosphate | cytosol | 1.1.1.44 | WP_085240427.1 or WP_090421980.1 | -
RPE: Ribulose 5-phosphate 3-epimerase | D-Ribulose 5-phosphate <-> D-Xylulose 5-phosphate | cytosol | 5.1.3.1 | WP_090423199.1 | -
RPI: Ribose-5-phosphate isomerase | Alpha-D-Ribose 5-phosphate <-> D-Ribulose 5-phosphate | cytosol | 5.3.1.6 | WP_090420740.1 | -